# Secondary metabolism > phenolics > flavonoid biosynthesis > anthocyanidins

Organism: Acer truncatum
Source: MapMan bin assignment (PLAZA 5.0)

Secondary metabolism > phenolics > flavonoid biosynthesis > anthocyanidins > dihydroflavonol 4-reductase (1):
- Atru.chr13.438

Secondary metabolism > phenolics > flavonoid biosynthesis > anthocyanidins > anthocyanidin reductase (1):
Atru.chr10.2045

Secondary metabolism > phenolics > flavonoid biosynthesis > anthocyanidins > leucoanthocyanidin reductase (2):
Atru.chr11.1351 Atru.chr9.758

Identifier: 9.2.2.10
Parent bin: Secondary metabolism > phenolics > flavonoid biosynthesis
Child terms with annotated genes: Secondary metabolism > phenolics > flavonoid biosynthesis > anthocyanidins > dihydroflavonol 4-reductase (1); Secondary metabolism > phenolics > flavonoid biosynthesis > anthocyanidins > anthocyanidin reductase (1); Secondary metabolism > phenolics > flavonoid biosynthesis > anthocyanidins > leucoanthocyanidin reductase (2)
